Pathway: Fatty acid biosynthesis - Hathewaya histolytica
KEGG pathway hhw00061
Organism: Hathewaya histolytica (Prokaryotes > Bacteria > Clostridia > Hathewaya)
The steps and any description are KEGG's general ones. This genome's genes are matched to them by orthology.
Only part of this genome's gene assignments is listed here.
Class: Metabolism > Lipid metabolism

## Fatty acid biosynthesis, elongation (module M00083, complete in this genome)
1. Acetyl-[acyl-carrier protein] + Malonyl-[acyl-carrier protein] => Acetoacetyl-[acp]. Acetyl-[acyl-carrier protein] + Malonyl-[acyl-carrier protein] <=> Acetoacetyl-[acp] + CO2 + Acyl-carrier protein (R04355, EC 2.3.1.179). Catalysed by 3-oxoacyl-[acyl-carrier-protein] synthase II: fabF_1 (NCTC503_02154), fabF_2 (NCTC503_02156), fabF_3 (NCTC503_02680).
2. Acetoacetyl-[acp] <=> (3R)-3-Hydroxybutanoyl-[acyl-carrier protein]. (3R)-3-Hydroxybutanoyl-[acyl-carrier protein] + NADP+ <=> Acetoacetyl-[acp] + NADPH + H+ (R04533, EC 1.1.1.100). Catalysed by 3-oxoacyl-[acyl-carrier protein] reductase: fabG_1 (NCTC503_00932), fabG_2 (NCTC503_02153), fabG_3 (NCTC503_02681).
3. (3R)-3-Hydroxybutanoyl-[acyl-carrier protein] <=> But-2-enoyl-[acyl-carrier protein]. (3R)-3-Hydroxybutanoyl-[acyl-carrier protein] <=> But-2-enoyl-[acyl-carrier protein] + H2O (R04428, EC 4.2.1.59). Catalysed by 3-hydroxyacyl-[acyl-carrier-protein] dehydratase: fabZ_1 (NCTC503_02151), fabZ_2 (NCTC503_02678).
4. But-2-enoyl-[acyl-carrier protein] <=> Butyryl-[acp]. Reaction R04429 or R04430.
5. Butyryl-[acp] + Malonyl-[acyl-carrier protein] => 3-Oxohexanoyl-[acp]. Butyryl-[acp] + Malonyl-[acyl-carrier protein] <=> 3-Oxohexanoyl-[acp] + CO2 + Acyl-carrier protein (R04952, EC 2.3.1.179). Catalysed by 3-oxoacyl-[acyl-carrier-protein] synthase II: fabF_1, fabF_2, fabF_3.
6. 3-Oxohexanoyl-[acp] <=> (3R)-3-Hydroxyhexanoyl-[acyl-carrier protein]. (3R)-3-Hydroxyhexanoyl-[acyl-carrier protein] + NADP+ <=> 3-Oxohexanoyl-[acp] + NADPH + H+ (R04953, EC 1.1.1.100). Catalysed by 3-oxoacyl-[acyl-carrier protein] reductase: fabG_1, fabG_2, fabG_3.
7. (3R)-3-Hydroxyhexanoyl-[acyl-carrier protein] <=> trans-Hex-2-enoyl-[acp]. (3R)-3-Hydroxyhexanoyl-[acyl-carrier protein] <=> trans-Hex-2-enoyl-[acp] + H2O (R04954, EC 4.2.1.59). Catalysed by 3-hydroxyacyl-[acyl-carrier-protein] dehydratase: fabZ_1, fabZ_2.
8. trans-Hex-2-enoyl-[acp] <=> Hexanoyl-[acp]. Reaction R04955 or R04956.
9. Hexanoyl-[acp] + Malonyl-[acyl-carrier protein] => 3-Oxooctanoyl-[acp]. Hexanoyl-[acp] + Malonyl-[acyl-carrier protein] <=> 3-Oxooctanoyl-[acp] + CO2 + Acyl-carrier protein (R04957, EC 2.3.1.179). Catalysed by 3-oxoacyl-[acyl-carrier-protein] synthase II: fabF_1, fabF_2, fabF_3.
10. 3-Oxooctanoyl-[acp] <=> (3R)-3-Hydroxyoctanoyl-[acyl-carrier protein]. (3R)-3-Hydroxyoctanoyl-[acyl-carrier protein] + NADP+ <=> 3-Oxooctanoyl-[acp] + NADPH + H+ (R04536, EC 1.1.1.100). Catalysed by 3-oxoacyl-[acyl-carrier protein] reductase: fabG_1, fabG_2, fabG_3.
11. (3R)-3-Hydroxyoctanoyl-[acyl-carrier protein] <=> trans-Oct-2-enoyl-[acp]. (3R)-3-Hydroxyoctanoyl-[acyl-carrier protein] <=> trans-Oct-2-enoyl-[acp] + H2O (R04537, EC 4.2.1.59). Catalysed by 3-hydroxyacyl-[acyl-carrier-protein] dehydratase: fabZ_1, fabZ_2.
12. trans-Oct-2-enoyl-[acp] <=> Octanoyl-[acp]. Reaction R04958 or R04959.
13. Octanoyl-[acp] + Malonyl-[acyl-carrier protein] => 3-Oxodecanoyl-[acp]. Octanoyl-[acp] + Malonyl-[acyl-carrier protein] <=> 3-Oxodecanoyl-[acp] + CO2 + Acyl-carrier protein (R04960, EC 2.3.1.179). Catalysed by 3-oxoacyl-[acyl-carrier-protein] synthase II: fabF_1, fabF_2, fabF_3.
14. 3-Oxodecanoyl-[acp] <=> (3R)-3-Hydroxydecanoyl-[acyl-carrier protein]. (3R)-3-Hydroxydecanoyl-[acyl-carrier protein] + NADP+ <=> 3-Oxodecanoyl-[acp] + NADPH (R04534, EC 1.1.1.100). Catalysed by 3-oxoacyl-[acyl-carrier protein] reductase: fabG_1, fabG_2, fabG_3.
15. (3R)-3-Hydroxydecanoyl-[acyl-carrier protein] <=> trans-Dec-2-enoyl-[acp]. (3R)-3-Hydroxydecanoyl-[acyl-carrier protein] <=> trans-Dec-2-enoyl-[acp] + H2O (R04535, EC 4.2.1.59). Catalysed by 3-hydroxyacyl-[acyl-carrier-protein] dehydratase: fabZ_1, fabZ_2.
16. trans-Dec-2-enoyl-[acp] <=> Decanoyl-[acp]. Reaction R04961 or R04962.
17. Decanoyl-[acp] + Malonyl-[acyl-carrier protein] => 3-Oxododecanoyl-[acp]. Decanoyl-[acp] + Malonyl-[acyl-carrier protein] <=> 3-Oxododecanoyl-[acp] + CO2 + Acyl-carrier protein (R04963, EC 2.3.1.179). Catalysed by 3-oxoacyl-[acyl-carrier-protein] synthase II: fabF_1, fabF_2, fabF_3.
18. 3-Oxododecanoyl-[acp] <=> (3R)-3-Hydroxydodecanoyl-[acyl-carrier protein]. (3R)-3-Hydroxydodecanoyl-[acyl-carrier protein] + NADP+ <=> 3-Oxododecanoyl-[acp] + NADPH + H+ (R04964, EC 1.1.1.100). Catalysed by 3-oxoacyl-[acyl-carrier protein] reductase: fabG_1, fabG_2, fabG_3.
19. (3R)-3-Hydroxydodecanoyl-[acyl-carrier protein] <=> trans-Dodec-2-enoyl-[acp]. (3R)-3-Hydroxydodecanoyl-[acyl-carrier protein] <=> trans-Dodec-2-enoyl-[acp] + H2O (R04965, EC 4.2.1.59). Catalysed by 3-hydroxyacyl-[acyl-carrier-protein] dehydratase: fabZ_1, fabZ_2.
20. trans-Dodec-2-enoyl-[acp] <=> Dodecanoyl-[acyl-carrier protein]. Reaction R04724 or R04725.
21. Dodecanoyl-[acyl-carrier protein] + Malonyl-[acyl-carrier protein] => 3-Oxotetradecanoyl-[acp]. Dodecanoyl-[acyl-carrier protein] + Malonyl-[acyl-carrier protein] <=> 3-Oxotetradecanoyl-[acp] + CO2 + Acyl-carrier protein (R04726, EC 2.3.1.179). Catalysed by 3-oxoacyl-[acyl-carrier-protein] synthase II: fabF_1, fabF_2, fabF_3.
22. 3-Oxotetradecanoyl-[acp] <=> (3R)-3-Hydroxytetradecanoyl-[acyl-carrier protein]. (3R)-3-Hydroxytetradecanoyl-[acyl-carrier protein] + NADP+ <=> 3-Oxotetradecanoyl-[acp] + NADPH + H+ (R04566, EC 1.1.1.100). Catalysed by 3-oxoacyl-[acyl-carrier protein] reductase: fabG_1, fabG_2, fabG_3.
23. (3R)-3-Hydroxytetradecanoyl-[acyl-carrier protein] <=> trans-Tetradec-2-enoyl-[acp]. (3R)-3-Hydroxytetradecanoyl-[acyl-carrier protein] <=> trans-Tetradec-2-enoyl-[acp] + H2O (R04568, EC 4.2.1.59). Catalysed by 3-hydroxyacyl-[acyl-carrier-protein] dehydratase: fabZ_1, fabZ_2.
24. trans-Tetradec-2-enoyl-[acp] <=> Tetradecanoyl-[acp]. Reaction R04966 or R04967.
25. Tetradecanoyl-[acp] + Malonyl-[acyl-carrier protein] => 3-Oxohexadecanoyl-[acp]. Tetradecanoyl-[acp] + Malonyl-[acyl-carrier protein] <=> 3-Oxohexadecanoyl-[acp] + CO2 + Acyl-carrier protein (R04968, EC 2.3.1.179). Catalysed by 3-oxoacyl-[acyl-carrier-protein] synthase II: fabF_1, fabF_2, fabF_3.
26. 3-Oxohexadecanoyl-[acp] <=> (3R)-3-Hydroxypalmitoyl-[acyl-carrier protein]. (3R)-3-Hydroxypalmitoyl-[acyl-carrier protein] + NADP+ <=> 3-Oxohexadecanoyl-[acp] + NADPH + H+ (R04543, EC 1.1.1.100). Catalysed by 3-oxoacyl-[acyl-carrier protein] reductase: fabG_1, fabG_2, fabG_3.
27. (3R)-3-Hydroxypalmitoyl-[acyl-carrier protein] <=> trans-Hexadec-2-enoyl-[acp]. (3R)-3-Hydroxypalmitoyl-[acyl-carrier protein] <=> trans-Hexadec-2-enoyl-[acp] + H2O (R04544, EC 4.2.1.59). Catalysed by 3-hydroxyacyl-[acyl-carrier-protein] dehydratase: fabZ_1, fabZ_2.
28. trans-Hexadec-2-enoyl-[acp] <=> Hexadecanoyl-[acp]. Reaction R04969 or R04970.

## Fatty acid biosynthesis, initiation (module M00082, complete in this genome)
1. Acetyl-CoA <=> Malonyl-CoA. ATP + Acetyl-CoA + HCO3- <=> ADP + Orthophosphate + Malonyl-CoA (R00742, EC 6.4.1.2). Catalysed by acetyl-CoA carboxylase, biotin carboxylase subunit: accC_2 (NCTC503_02677); acetyl-CoA carboxylase carboxyl transferase subunit alpha: accA (NCTC503_02675); acetyl-CoA carboxylase carboxyl transferase subunit beta: accD (NCTC503_02676); acetyl-CoA carboxylase biotin carboxyl carrier protein: accB_1 (NCTC503_02149), accB_2 (NCTC503_02679).
2. Malonyl-CoA => Malonyl-[acyl-carrier protein]. Malonyl-CoA + Acyl-carrier protein <=> CoA + Malonyl-[acyl-carrier protein] (R01626, EC 2.3.1.39). Catalysed by [acyl-carrier-protein] S-malonyltransferase: fabD (NCTC503_02682).
3. From the substrate of step 1: Acetyl-CoA => Acetyl-[acyl-carrier protein]. Reaction R01624.
4. Acetyl-[acyl-carrier protein] + Malonyl-[acyl-carrier protein] => Acetoacetyl-[acp]. Reaction R04355 (fabF_1, fabF_2, fabF_3), as in step 1 of module M00083.
Alternative to steps 3-4: Acetyl-CoA + Malonyl-[acyl-carrier protein] => Acetoacetyl-[acp]. Acetyl-CoA + Malonyl-[acyl-carrier protein] <=> Acetoacetyl-[acp] + CoA + CO2 (R10707, EC 2.3.1.180). Catalysed by 3-oxoacyl-[acyl-carrier-protein] synthase III: fabH (NCTC503_02685).

## Further reactions
Acyl-[acyl-carrier protein] + Malonyl-[acyl-carrier protein] => 3-Oxoacyl-[acyl-carrier protein]. Acyl-[acyl-carrier protein] + Malonyl-[acyl-carrier protein] <=> 3-Oxoacyl-[acyl-carrier protein] + CO2 + Acyl-carrier protein (R02768, EC 2.3.1.179). Catalysed by 3-oxoacyl-[acyl-carrier-protein] synthase II: fabF_1, fabF_2, fabF_3.
3-Oxoacyl-[acyl-carrier protein] <=> (3R)-3-Hydroxyacyl-[acyl-carrier protein]. (3R)-3-Hydroxyacyl-[acyl-carrier protein] + NADP+ <=> 3-Oxoacyl-[acyl-carrier protein] + NADPH + H+ (R02767, EC 1.1.1.100). Catalysed by 3-oxoacyl-[acyl-carrier protein] reductase: fabG_1, fabG_2, fabG_3.
(3R)-3-Hydroxyacyl-[acyl-carrier protein] <=> trans-2,3-Dehydroacyl-[acyl-carrier protein]. (3R)-3-Hydroxyacyl-[acyl-carrier protein] <=> trans-2,3-Dehydroacyl-[acyl-carrier protein] + H2O (R10208, EC 4.2.1.59). Catalysed by 3-hydroxyacyl-[acyl-carrier-protein] dehydratase: fabZ_1, fabZ_2.
Hexadecanoyl-[acp] + Malonyl-[acyl-carrier protein] => 3-Oxostearoyl-[acp]. Hexadecanoyl-[acp] + Malonyl-[acyl-carrier protein] <=> 3-Oxostearoyl-[acp] + Acyl-carrier protein + CO2 (R07762, EC 2.3.1.179). Catalysed by 3-oxoacyl-[acyl-carrier-protein] synthase II: fabF_1, fabF_2, fabF_3.
3-Oxostearoyl-[acp] <=> (3R)-3-Hydroxyoctadecanoyl-[acyl-carrier protein]. 3-Oxostearoyl-[acp] + NADPH + H+ <=> (3R)-3-Hydroxyoctadecanoyl-[acyl-carrier protein] + NADP+ (R07763, EC 1.1.1.100). Catalysed by 3-oxoacyl-[acyl-carrier protein] reductase: fabG_1, fabG_2, fabG_3.
(3R)-3-Hydroxyoctadecanoyl-[acyl-carrier protein] <=> (2E)-Octadecenoyl-[acp]. (3R)-3-Hydroxyoctadecanoyl-[acyl-carrier protein] <=> (2E)-Octadecenoyl-[acp] + H2O (R07764, EC 2.3.1.-, 4.2.1.-). Catalysed by 3-hydroxyacyl-[acyl-carrier-protein] dehydratase: fabZ_1, fabZ_2.

## Modules complete in this genome
Fatty acid biosynthesis, initiation (M00082)
Fatty acid biosynthesis, elongation (M00083)
